Cellular respiration > oxidative phosphorylation > cytochrome c oxidase complex > assembly > HCC/SCO1 component
Cyanidioschyzon merolae, MapMan bin assignment (Mercator4 X4, Ensembl Plants 39)

Identifier: 2.4.5.2.9
Parent bin: Cellular respiration > oxidative phosphorylation > cytochrome c oxidase complex > assembly

Genes assigned to this bin (1):
- CYME_CMO244C (inner mitochondrial membrane protein Sco1p)
